Acetyl-CoA biosynthesis in Ornithinicoccus hortensis

Class: Metabolic intermediate biosynthesis. Proteins placed by automatic annotation (unreviewed entries).

Sub-pathway: acetyl-CoA from acetate
Step 1 of 2: acetate kinase (EC 2.7.2.1). Genes: ackA (FB467_2501, A0A542YTE7)
  acetate + ATP = acetyl phosphate + ADP [RHEA:11352]
Step 2 of 2: phosphate acetyltransferase (EC 2.3.1.8). Genes: FB467_2500 (A0A542YTH7)
  acetyl-CoA + phosphate = acetyl phosphate + CoA [RHEA:19521]
